Murein Biosynthesis in Sebaldella termitidis ATCC 33386
Subsystem of EMBL GEMs Sebaldella termitidis ATCC 33386, a genome-scale metabolic model of Sebaldella termitidis ATCC 33386. It holds 5 reactions and 3 genes.
The model file names no subsystems; reactions are grouped by the subsystem or pathway that their identifiers have in BiGG, VMH, KEGG or MetaCyc, so a group may be only a fragment of its pathway.

1. Murein polymerizing transglycosylase
   2 Undecaprenyl-diphospho-N-acetylmuramoyl-(N-acetylglucosamine)-L-ala-D-glu-meso-2,6-diaminopimeloyl-D-ala-D-ala [cytosol] → 2 H+ [cytosol] + 2 Undecaprenyl diphosphate [cytosol] + Two linked disacharide pentapeptide murein units (uncrosslinked, middle of chain) [periplasm]
   Genes: WP_012860636.1 or WP_012861460.1

2. Murein crosslinking transpeptidase 1A:(A2pm->D-ala) (periplasm)
   Two linked disacharide pentapeptide murein units (uncrosslinked, middle of chain) → D-Alanine + Two disacharide linked murein units, pentapeptide crosslinked tetrapeptide (A2pm->D-ala) (middle of chain)  (periplasm)
   Genes: WP_012859662.1

3. Murein D,D-carboxypeptidase (murein5px4p) (periplasm), EC 3.4.16.4
   H2O + Two disacharide linked murein units, pentapeptide crosslinked tetrapeptide (A2pm->D-ala) (middle of chain) → D-Alanine + Two disacharide linked murein units, tetrapeptide corsslinked tetrapeptide (A2pm->D-ala) (middle of chain)  (periplasm)

4. Murein crosslinking transpeptidase 1B:(A2pm->A2pm) (periplasm)
   Two linked disacharide pentapeptide murein units (uncrosslinked, middle of chain) → D-Alanyl-D-alanine + Two disacharide linked murein units, pentapeptide corsslinked tripeptide (A2pm->A2pm) (middle of chain)  (periplasm)
   Genes: WP_012859662.1

5. Murein L,D-carboxypeptidase (murein5px3p) (periplasm), EC 3.4.17.13
   H2O + Two disacharide linked murein units, pentapeptide corsslinked tripeptide (A2pm->A2pm) (middle of chain) → D-Alanyl-D-alanine + Two disacharide linked murein units, tripeptide crosslinked tripeptide (A2pm->A2pm) (middle of chain)  (periplasm)